Pathway: Butanoate metabolism - Brevibacillus brevis
KEGG pathway bbe00650
Organism: Brevibacillus brevis (Prokaryotes > Bacteria > Bacilli > Brevibacillus)
Derived from the reference map by orthology, which does not show that the pathway is active here.
Class: Metabolism > Carbohydrate metabolism

GABA (gamma-Aminobutyrate) shunt (module M00027, partly present)
Step 1: L-Glutamate => 4-Aminobutanoate. Reaction R00261. No gene is listed for this step.
Step 2: 4-Aminobutanoate <=> Succinate semialdehyde. 4-Aminobutanoate + 2-Oxoglutarate <=> Succinate semialdehyde + L-Glutamate (R01648, EC 2.6.1.19). Catalysed by 4-aminobutyrate aminotransferase / (S)-3-amino-2-methylpropionate transaminase / 5-aminovalerate transaminase: gabT (BBR47_57540).
Step 3: Succinate semialdehyde => Succinate. Succinate semialdehyde + NAD+ + H2O <=> Succinate + NADH + H+ (R00713, EC 1.2.1.16). Catalysed by succinate-semialdehyde dehydrogenase / glutarate-semialdehyde dehydrogenase: gabD (BBR47_49840). Alternatively: Succinate semialdehyde + NADP+ + H2O <=> Succinate + NADPH + H+ (R00714, EC 1.2.1.16, 1.2.1.79). Catalysed by succinate-semialdehyde dehydrogenase / glutarate-semialdehyde dehydrogenase: gabD.

Ketone body biosynthesis, acetyl-CoA => acetoacetate/3-hydroxybutyrate/acetone (module M00088, partly present)
Step 1: Acetyl-CoA <=> Acetoacetyl-CoA. 2 Acetyl-CoA <=> CoA + Acetoacetyl-CoA (R00238, EC 2.3.1.9). Catalysed by acetyl-CoA C-acetyltransferase: BBR47_16650, BBR47_21950, BBR47_49980, BBR47_54580, mmgA (BBR47_54990).
Step 2: Acetoacetyl-CoA + Acetyl-CoA => (S)-3-Hydroxy-3-methylglutaryl-CoA. Reaction R01978. No gene is listed for this step.
Step 3: (S)-3-Hydroxy-3-methylglutaryl-CoA => Acetoacetate + Acetyl-CoA. (S)-3-Hydroxy-3-methylglutaryl-CoA <=> Acetyl-CoA + Acetoacetate (R01360, EC 4.1.3.4). Catalysed by hydroxymethylglutaryl-CoA lyase: yngG (BBR47_38570).
Step 4: Acetoacetate <=> (R)-3-Hydroxybutanoate. (R)-3-Hydroxybutanoate + NAD+ <=> Acetoacetate + NADH + H+ (R01361, EC 1.1.1.30). Catalysed by 3-hydroxybutyrate dehydrogenase: yxjF (BBR47_03510).
Step 5: From the product of step 3: Acetoacetate => Acetone. Reaction R01366. No gene is listed for this step.

Further reactions
  Acetoacetate <=> Acetoacetyl-CoA. Succinyl-CoA + Acetoacetate <=> Succinate + Acetoacetyl-CoA (R00410, EC 2.8.3.5). Catalysed by 3-oxoacid CoA-transferase subunit A: scoA (BBR47_49540); 3-oxoacid CoA-transferase subunit B: scoB (BBR47_49550).
  Acetoacetyl-CoA <=> Acetoacetate. Acetoacetyl-CoA + Acetate <=> Acetoacetate + Acetyl-CoA (R01359, EC 2.8.3.8). Catalysed by acetate CoA/acetoacetate CoA-transferase alpha subunit: BBR47_20940, BBR47_21900; acetate CoA/acetoacetate CoA-transferase beta subunit: BBR47_20950, BBR47_21910.
  Succinate <=> Fumarate. Quinone + Succinate <=> Hydroquinone + Fumarate (R02164, EC 1.3.5.1). Catalysed by succinate dehydrogenase flavoprotein subunit: sdhA (BBR47_16840); succinate dehydrogenase iron-sulfur subunit: sdhB (BBR47_16850); succinate dehydrogenase cytochrome b subunit: sdhC (BBR47_16830).
  (R)-Malate <=> Pyruvate. (R)-Malate + NAD+ <=> Pyruvate + CO2 + NADH + H+ (R00215, EC 1.1.1.83). Catalysed by tartrate dehydrogenase/decarboxylase / D-malate dehydrogenase: BBR47_56490.
  Pyruvate => (S)-2-Acetolactate. (S)-2-Acetolactate + CO2 <=> 2 Pyruvate (R00226, EC 2.2.1.6). Catalysed by acetolactate synthase I/II/III large subunit: ilvB (BBR47_16180); acetolactate synthase I/III small subunit: ilvH (BBR47_16190).
  (S)-2-Acetolactate => (R)-Acetoin. (S)-2-Acetolactate <=> (R)-Acetoin + CO2 (R02948, EC 4.1.1.5). Catalysed by acetolactate decarboxylase: aldB (BBR47_58910).
  (R)-Acetoin <=> (R,R)-Butane-2,3-diol. (R,R)-Butane-2,3-diol + NAD+ <=> (R)-Acetoin + NADH + H+ (R02946, EC 1.1.1.4). Catalysed by (R,R)-butanediol dehydrogenase / meso-butanediol dehydrogenase / diacetyl reductase: ydjL (BBR47_14610).
  Diacetyl => (R)-Acetoin. (R)-Acetoin + NAD+ <=> Diacetyl + NADH + H+ (R02855, EC 1.1.1.303). Catalysed by (R,R)-butanediol dehydrogenase / meso-butanediol dehydrogenase / diacetyl reductase: ydjL.
  Pyruvate => Acetyl-CoA. 2 Reduced ferredoxin + Acetyl-CoA + CO2 + 2 H+ <=> 2 Oxidized ferredoxin + Pyruvate + CoA (R01196, EC 1.2.7.11). Catalysed by 2-oxoglutarate/2-oxoacid ferredoxin oxidoreductase subunit alpha: BBR47_33900; 2-oxoglutarate/2-oxoacid ferredoxin oxidoreductase subunit beta: BBR47_33890.
  Butanal => Butanoyl-CoA. Butanal + CoA + NAD+ <=> Butanoyl-CoA + NADH + H+ (R01172, EC 1.2.1.10). Catalysed by acetaldehyde dehydrogenase (acetylating): BBR47_56250; acetaldehyde dehydrogenase: BBR47_29770.
  Butanoyl-CoA => Crotonoyl-CoA. Butanoyl-CoA + FAD <=> FADH2 + Crotonoyl-CoA (R01175, EC 1.3.8.1). Catalysed by butyryl-CoA dehydrogenase: acdA (BBR47_54960).
  Butanoyl-CoA <=> Butanoic acid. Butanoyl-CoA + Acetate <=> Butanoic acid + Acetyl-CoA (R01179, EC 2.8.3.8). Catalysed by acetate CoA/acetoacetate CoA-transferase alpha subunit: BBR47_20940, BBR47_21900; acetate CoA/acetoacetate CoA-transferase beta subunit: BBR47_20950, BBR47_21910.
  Crotonoyl-CoA <=> (S)-3-Hydroxybutanoyl-CoA. (S)-3-Hydroxybutanoyl-CoA <=> Crotonoyl-CoA + H2O (R03026, EC 4.2.1.150, 4.2.1.17). Catalysed by enoyl-CoA hydratase: paaF (BBR47_50020); short-chain-enoyl-CoA hydratase: BBR47_27340, BBR47_38560.
  (S)-3-Hydroxybutanoyl-CoA <=> Acetoacetyl-CoA. (S)-3-Hydroxybutanoyl-CoA + NAD+ <=> Acetoacetyl-CoA + NADH + H+ (R01975, EC 1.1.1.35). Catalysed by 3-hydroxyacyl-CoA dehydrogenase: fadN (BBR47_48990).
  (S)-3-Hydroxybutanoyl-CoA <=> Acetoacetyl-CoA. (S)-3-Hydroxybutanoyl-CoA + NADP+ <=> Acetoacetyl-CoA + NADPH + H+ (R01976, EC 1.1.1.157). Catalysed by 3-hydroxybutyryl-CoA dehydrogenase: BBR47_11730, BBR47_49990, paaH (BBR47_50000), mmgB (BBR47_54980).
  (R)-3-Hydroxybutanoyl-CoA <=> Crotonoyl-CoA. (R)-3-Hydroxybutanoyl-CoA <=> Crotonoyl-CoA + H2O (R03027, EC 4.2.1.55). Catalysed by 3-hydroxybutyryl-CoA dehydratase: BBR47_25820.
  Succinyl-CoA <=> Succinate. Succinyl-CoA + Acetate <=> Acetyl-CoA + Succinate (R10343, EC 2.8.3.18). Catalysed by succinyl-CoA:acetate CoA-transferase: BBR47_03620.
  meso-2,3-Butanediol <=> (S)-Acetoin. meso-2,3-Butanediol + NAD+ <=> (S)-Acetoin + NADH + H+ (R10504, EC 1.1.1.-). Catalysed by (R,R)-butanediol dehydrogenase / meso-butanediol dehydrogenase / diacetyl reductase: ydjL.

Compounds on the reference map, across all species
Pyruvate; Acetyl-CoA; L-Glutamate; 2-Oxoglutarate; Succinate; Succinyl-CoA; Fumarate; Methanol; Butanoyl-CoA; Acetoacetate; Acetone; Succinate semialdehyde; Butanoic acid; Acetoacetyl-CoA; 4-Aminobutanoate; (S)-3-Hydroxy-3-methylglutaryl-CoA; (R)-Malate; Diacetyl; (R)-Acetoin; Crotonoyl-CoA; 4-Hydroxybutanoic acid; (R)-3-Hydroxybutanoate; (S)-3-Hydroxybutanoyl-CoA; Maleic acid; Butanal; (S)-Acetoin; Propan-2-ol; Vinylacetyl-CoA; Glutaconyl-1-CoA; Butanoylphosphate; 2-Hydroxyglutarate; (R,R)-Butane-2,3-diol; (S,S)-Butane-2,3-diol; 2-Hydroxyglutaryl-CoA; (R)-3-Hydroxybutanoyl-CoA; (R)-3-((R)-3-Hydroxybutanoyloxy)butanoate; (S)-2-Acetolactate; 1-Butanol; Poly-beta-hydroxybutyrate; 3-Butynoate; 3-Butyn-1-al; 3-Butyn-1-ol; 4-Hydroxybutyryl-CoA; Methyl acetate; meso-2,3-Butanediol; Propane; Butane

Related pathways
  Glycolysis / Gluconeogenesis; Citrate cycle (TCA cycle); Alanine, aspartate and glutamate metabolism; Arginine and proline metabolism; Pyruvate metabolism; Vitamin B6 metabolism
